EMBL GEMs Bacillus cellulosilyticus DSM 2522: Coenzymes and prosthetic groups
Organism: Bacillus cellulosilyticus DSM 2522
4 reactions and 4 genes.
The model file names no subsystems; reactions are grouped by the subsystem or pathway that their identifiers have in BiGG, VMH, KEGG or MetaCyc, so a group may be only a fragment of its pathway.

reaction | equation | compartment | EC | gene rule | PMID
AHMMPS_1: 4 amino 5 hydroxymethyl 2 methylpyrimidine synthetase | 5-amino-1-(5-phospho-D-ribosyl)imidazole + H2O => 4-Amino-5-hydroxymethyl-2-methylpyrimidine + Glycolaldehyde + 0.5 O2 + Phosphate | cytosol | - | WP_013490235.1 | -
UPP3MT_2: Uroporphyrinogen methyltransferase | 2 S-Adenosyl-L-methionine + Uroporphyrinogen III => 2 S-Adenosyl-L-homocysteine + 2 H+ + Dihydrosirohydrochlorin | cytosol | 2.1.1.107 | WP_013486877.1 or WP_013489922.1 | -
SHCHD2_1: Sirohydrochlorin dehydrogenase  NAD | NAD+ + Dihydrosirohydrochlorin => H+ + NADH + Sirohydrochlorin | cytosol | 1.3.1.76 | WP_013487495.1 | -
SHCHF_2: Sirohydrochlorin ferrochetalase | Fe2+ + Sirohydrochlorin => 2 H+ + Siroheme | cytosol | 4.99.1.4 | - | -

Genes: WP_013490235.1, WP_013487495.1, WP_013486877.1, WP_013489922.1